Glycine biosynthesis in Limosilactobacillus coleohominis 101-4-CHN

Class: Amino-acid biosynthesis. Proteins placed by automatic annotation (unreviewed entries).

Sub-pathway: glycine from L-serine
Step 1 of 1: glycine hydroxymethyltransferase (EC 2.1.2.1). Genes: glyA (HMPREF0501_00284, C7XUB8)
  (6R)-5,10-methylene-5,6,7,8-tetrahydrofolate + glycine + H2O = (6S)-5,6,7,8-tetrahydrofolate + L-serine [RHEA:15481]
